Betaine biosynthesis via choline pathway in Psychrobacter phenylpyruvicus

Class: Amine and polyamine biosynthesis. Proteins placed by automatic annotation (unreviewed entries).

Sub-pathway: betaine aldehyde from choline (cytochrome c reductase route)
Step 1 of 1: choline dehydrogenase (EC 1.1.99.1). Genes: betA (NCTC10526_00911, A0A379LJ56)
  choline + A = betaine aldehyde + AH2 [RHEA:17433]

Sub-pathway: betaine from betaine aldehyde
Step 1 of 1: betaine-aldehyde dehydrogenase (EC 1.2.1.8). Genes: betB (NCTC10526_00910, A0A379LL00)
  betaine aldehyde + NAD(+) + H2O = glycine betaine + NADH + 2 H(+) [RHEA:15305]
  betaine aldehyde + NADP(+) + H2O = glycine betaine + NADPH + 2 H(+) [RHEA:30067]
